Acylcarnitine 11-(3,4-dimethyl-5-propylfuran-2-yl)undecanoylcarnitine (SMP0123470, PW124926)

Organism: Homo sapiens
Category: Metabolic

Summary
11-(3,4-dimethyl-5-propylfuran-2-yl)undecanoylcarnitine is an acylcarnitine. The general role of acylcarnitines is to transport acyl-groups, organic acids and fatty acids, from the cytoplasm into the mitochondria so that they can be broken down to produce energy. As part of this process, 11-(3,4-dimethyl-5-propylfuran-2-yl)undecanoic acid is first transported into the cell via the long-chain fatty acid transport protein 1 (FATP1). Once inside the cell it undergoes a reaction to form an acyl-CoA derivative called 11-(3,4-dimethyl-5-propylfuran-2-yl)undecanoyl-CoA. This reaction is facilitated by the long-chain fatty-acid CoA ligase 1 protein, which adds a CoA moiety to appropriate acyl groups. Many acyl-CoA groups will then further react with other zwitterionic compounds such as carnitine (to form acylcarnitines) and amino acids (to form acyl amides). The carnitine needed to form acylcarnitines inside the cell is transported into the cell by the organic cation/carnitine transporter 2. In forming an acylcarnitine derivative, 11-(3,4-dimethyl-5-propylfuran-2-yl)undecanoyl-CoA reacts with L-carnitine to form 11-(3,4-dimethyl-5-propylfuran-2-yl)undecanoylcarnitine. This reaction is catalyzed by carnitine O-palmitoyltransferase. This enzyme resides in the mitochondrial outer membrane. While this reaction takes place, the 11-(3,4-dimethyl-5-propylfuran-2-yl)undecanoylcarnitine is moved into the mitochondrial intermembrane space. Following the reaction, the newly synthesized acylcarnitine is transported into the mitochondrial matrix by a mitochondrial carnitine/acylcarnitine carrier protein found in the mitochondrial inner membrane. Once in the matrix, 11-(3,4-dimethyl-5-propylfuran-2-yl)undecanoylcarnitine can react with the carnitine O-palmitoyltransferase 2 enzyme found in the mitochondrial inner membrane to once again form 11-(3,4-dimethyl-5-propylfuran-2-yl)undecanoyl-CoA and L-carnitine. 11-(3,4-dimethyl-5-propylfuran-2-yl)undecanoyl-CoA then enters into the mitochondrial beta-oxidation pathway to form aceytl-CoA. Acetyl-CoA can go on to enter the TCA cycle, or it can react with L-carnitine to form L-acetylcarnitine in a reaction catalyzed by Carnitine O-acetyltransferase. This reaction can occur in both directions, and L-acetylcarnitine and CoA can react to form acetyl-CoA and L-carnitine in certain circumstances. Finally, acetyl-CoA in the cytosol can be catalyzed by acetyl-CoA carboxylase 1 to form malonyl-CoA, which inhibits the action of carnitine O-palmitoyltransferase 1, thereby preventing 11-(3,4-dimethyl-5-propylfuran-2-yl)undecanoylcarnitine from forming and thereby preventing it from being transported into the mitochondria.

Reactions among these elements
1. Malonyl-CoA => Acetyl-CoA + Carbon dioxide; catalyst: Malonyl-CoA decarboxylase, mitochondrial (MLYCD)
2. Acetyl-CoA + L-Carnitine <=> L-Acetylcarnitine + Coenzyme A; catalyst: Carnitine O-acetyltransferase (CRAT)
3. L-Acetylcarnitine + L-Carnitine => Acetyl-CoA + Coenzyme A; catalyst: Carnitine O-acetyltransferase (CRAT)
4. Acetyl-CoA => Malonyl-CoA; catalyst: Acetyl-CoA carboxylase 1 (ACACA)

Proteins
Carnitine O-palmitoyltransferase 1, liver isoform (CPT1A, P50416); Long-chain fatty acid transport protein 1 (SLC27A1, Q6PCB7); Mitochondrial carnitine/acylcarnitine carrier protein (SLC25A20, O43772); Long-chain-fatty-acid--CoA ligase 1 (ACSL1, P33121); Acetyl-CoA carboxylase 1 (ACACA, Q13085); Malonyl-CoA decarboxylase, mitochondrial (MLYCD, O95822); Carnitine O-palmitoyltransferase 2, mitochondrial (CPT2, P23786); Carnitine O-acetyltransferase (CRAT, P43155); Transporter

Genes in the diagram
SLC22A5

Compounds and other labels in the diagram
11-(3,4-dimethyl-5-propylfuran-2-yl)undecanoic acid; Acetyl-CoA; Adenosine monophosphate; Adenosine triphosphate; Biotin; Carbon dioxide; Coenzyme A; Fatty Acids; L-Acetylcarnitine; L-Carnitine; Magnesium; Malonyl-CoA; Manganese; Pyrophosphate

References
PMID 1607358, PMID 8584017, PMID 14702039, PMID 12189492, PMID 7892212